EMBL GEMs uncultured Termite group 1 bacterium phylotype Rs D17, a genome-scale metabolic model of uncultured Termite group 1 bacterium phylotype Rs D17: subsystems with one or two reactions
The model file names no subsystems; reactions are grouped by the subsystem or pathway that their identifiers have in BiGG, VMH, KEGG or MetaCyc, so a group may be only a fragment of its pathway.

Fatty Acid Degradation
- Crotonoyl-CoA + H+ + Nicotinamide adenine dinucleotide - reduced -> Butanoyl-CoA + Nicotinamide adenine dinucleotide in the cytosol. Acyl-CoA dehydrogenase (butanoyl-CoA) (EC 1.3.99.2), encoded by WP_095558991.1.
- H+ + Trans-Hex-2-enoyl-CoA + Nicotinamide adenine dinucleotide - reduced -> Hexanoyl-CoA (n-C6:0CoA) + Nicotinamide adenine dinucleotide in the cytosol. Acyl-CoA dehydrogenase (hexanoyl-CoA) (EC 1.3.1.44), encoded by WP_095558991.1.

Nucleotides and nucleic acids
- ATP + Deoxycytidine -> ADP + DCMP + H+ in the cytosol. Deoxycytidine kinase (EC 2.7.1.145, 2.7.1.213, 2.7.1.74), no gene assigned.
- ATP + 2-(Formamido)-N1-(5-phospho-D-ribosyl)acetamidine -> ADP + 5-amino-1-(5-phospho-D-ribosyl)imidazole + H+ + Phosphate in the cytosol. Phosphoribosylaminoimidazole synthetase (EC 6.3.3.1), encoded by WP_015423743.1.

Nucleotides
- DAMP + DATP <-> 2 DADP in the cytosol. Adenylate kinase (d form), encoded by WP_015423114.1.

IMP Biosynthesis
- 5-amino-1-(5-phospho-D-ribosyl)imidazole + CO2 <-> 5-amino-1-(5-phospho-D-ribosyl)imidazole-4-carboxylate + H+ in the cytosol. Phosphoribosylaminoimidazole carboxylase (EC 4.1.1.21), encoded by WP_015423754.1.

Stickland Reaction
- 2-Oxoglutarate + D-Alanine <-> D-Glutamate + Pyruvate in the cytosol. D-alanine transaminase (EC 2.6.1.21), no gene assigned.

Phenylalanine, tyrosine and tryptophan biosynthesis
- Chorismate + Ammonium -> Anthranilate + H+ + H2O + Pyruvate in the cytosol. Anthranilate synthase 2 (EC 4.1.3.27), encoded by WP_015423128.1 and WP_015423129.1.

Aromatic Compound degradation
- ATP + Coenzyme A + 4 H+ + Benzoate -> AMP + Diphosphate + Benzoyl-CoA in the cytosol. Benzoate CoA ligase (EC 6.2.1.25), no gene assigned.
- Coenzyme A + 4 H+ + O-Succinylbenzoyl-CoA <-> Succinyl-CoA + Benzoyl-CoA in the cytosol. Benzoylsuccinyl-CoA thiolase, no gene assigned.

Alternate Carbon and Nitrogen source, Amines and Polyamines Metabolism
- Betaine aldehyde + H2O + Nicotinamide adenine dinucleotide phosphate -> Glycine betaine + 2 H+ + Nicotinamide adenine dinucleotide phosphate - reduced in the cytosol. Betaine-aldehyde dehydrogenase (EC 1.2.1.8), no gene assigned.

Other Amino Acid Metabolism
- Choline + Nicotinamide adenine dinucleotide -> Betaine aldehyde + H+ + Nicotinamide adenine dinucleotide - reduced in the cytosol. Choline dehydrogenase (EC 1.1.1.1), encoded by WP_015423602.1.

Oxidative Phosphorylation
- 0.5 O2 + Plastoquinol -> H2O + Plastoquinone in the periplasm. Cytochrome oxidase bd (plastocianine-8  2 protons) (periplasm), no gene assigned.
- H+ + Nicotinamide adenine dinucleotide phosphate - reduced + Oxidized thioredoxin -> Nicotinamide adenine dinucleotide phosphate + Reduced thioredoxin in the cytosol. Thioredoxin reductase (NADPH) (EC 1.8.1.9), encoded by WP_095558967.1.

Pyrimidine metabolism
- DCMP + H+ + H2O <-> DUMP + Ammonium in the cytosol. DCMP deaminase (EC 3.5.4.12), encoded by WP_015423258.1.
- CTP + H+ + H2O -> Ammonium + UTP in the cytosol. DCTP deaminase (EC 3.5.4.13), encoded by WP_095558982.1.

Purine metabolism
- ATP + Deoxyguanosine -> ADP + DGMP + H+ in the cytosol. Deoxyguanosine kinase (EC 2.7.1.113, 2.7.1.145, 2.7.1.74), no gene assigned.
- ATP + IDP -> ADP + ITP in the cytosol. Nucleoside diphosphate kinase  ATPIDP (EC 2.7.4.6), encoded by WP_015423343.1.

Folate biosynthesis
- Dihydroneopterin -> Glycolaldehyde + 2 Amino 4 hydroxy 6 hydroxymethyl 7 8 dihydropteridine in the cytosol. Dihydroneopterin aldolase, encoded by WP_015423207.1.
- 4-Aminobenzoate + 2 Amino 4 hydroxy 6 hydroxymethyl 7 8 dihydropteridine -> Dihydropteroate + H2O in the cytosol. Dihydropteroate synthase, encoded by WP_015423219.1.

Fatty Acid Metabolism
- ATP + 9 Coenzyme A + 7 Flavin adenine dinucleotide oxidized + 8 H2O + 8 Nicotinamide adenine dinucleotide + Octadecenoate (n-C18:1) -> 9 Acetyl-CoA + AMP + 7 Flavin adenine dinucleotide reduced + 8 H+ + 8 Nicotinamide adenine dinucleotide - reduced + Diphosphate in the cytosol. FAO10, no gene assigned.
- ATP + 9 Coenzyme A + 8 Flavin adenine dinucleotide oxidized + 8 H2O + 8 Nicotinamide adenine dinucleotide + Octadecanoate (n-C18:0) -> 9 Acetyl-CoA + AMP + 8 Flavin adenine dinucleotide reduced + 8 H+ + 8 Nicotinamide adenine dinucleotide - reduced + Diphosphate in the cytosol. Fatty acid oxidation (octadecanoate), no gene assigned.

Fatty acid synthesis
- 2 H+ + Malonyl-[acyl-carrier protein] + Nicotinamide adenine dinucleotide phosphate - reduced + Palmitoyl-ACP (n-C16:0ACP) -> Acyl carrier protein + CO2 + H2O + Nicotinamide adenine dinucleotide phosphate + Cis-octadec-11-enoyl-[acyl-carrier protein] (n-C18:1) in the cytosol. Fatty acid biosynthesis (n-C18:1), no gene assigned.

Fructose and mannose metabolism
- D-Fructose 1-phosphate <-> Dihydroxyacetone phosphate + D-Glyceraldehyde in the cytosol. D Fructose 1 phosphate D glyceraldehyde 3 phosphate lyase (EC 4.1.2.13), encoded by WP_015423296.1.
- GTP + H+ + D-Mannose 1-phosphate -> GDP-D-mannose + Diphosphate in the cytosol. Mannose 1 phosphate guanylyltransferase (EC 2.7.7.13), encoded by WP_095558891.1 or WP_095558892.1.

Galactose metabolism
- Alpha-D-Galactose 1-phosphate + H+ + UTP <-> Diphosphate + UDPgalactose in the cytosol. Galactose 1 phosphate uridylyltransferase (EC 2.7.7.64), no gene assigned.

Glycine, serine and threonine metabolism
- Glycine + H+ + Lipoylprotein -> CO2 + S Aminomethyldihydrolipoylprotein in the cytosol. Glycine-cleavage complex (EC 1.4.4.2), encoded by WP_015423721.1 and WP_015423722.1.

One carbon pool by folate
- 5,6,7,8-Tetrahydrofolate + S Aminomethyldihydrolipoylprotein -> 5,10-Methylenetetrahydrofolate + Ammonium + Dihydrolipolprotein in the cytosol. Glycine cleavage complex (EC 2.1.2.10), encoded by WP_015423424.1 or (WP_015423424.1 and WP_015423720.1).

Glyoxylate and dicarboxylate metabolism
- Glycolate + O2 -> Glyoxylate + Hydrogen peroxide in the cytosol. Glycolate oxidase (EC 1.1.3.15), encoded by WP_015423307.1.
- Glyoxylate + L-Serine <-> Glycine + Hydroxypyruvate in the cytosol. Serine-glyoxilate aminotransferase (EC 2.6.1.45), no gene assigned.

Calvin cycle/Pentose phosphate pathway
- (R)-S-Lactoylglutathione <-> Reduced glutathione + Methylglyoxal in the cytosol. Glyoxalase I; Ni-dependent (EC 4.4.1.5), no gene assigned.

Butanoate metabolism
- CO2 + H2O <-> H+ + Bicarbonate in the cytosol. HCO3 equilibration reaction (EC 4.2.1.1), spontaneous (no gene).

Wood Ljungadhl Pathway
- H+ + 5,10-Methylenetetrahydrofolate + 2 Nicotinamide adenine dinucleotide - reduced + Ferredoxin (oxidized form 4:2) <-> 5-Methyltetrahydrofolate + 2 Nicotinamide adenine dinucleotide + Ferredoxin (reduced form 4:2) in the cytosol. 5,10-methylenetetrahydrofolate reductase (Ferredoxin) Electron bifurcating, encoded by WP_015423710.1 and WP_015423711.1.

Other
- H+ + Ammonia <-> Ammonium in the cytosol. Ammomnium proton dissociation, spontaneous (no gene).

Biomass and maintenance functions
- ATP + H2O -> ADP + H+ + Phosphate in the cytosol. Nucleoside-triphosphatase (ATP) (EC 3.6.4.9), encoded by WP_015423217.1 or WP_095558769.1.
- ATP + H2O -> ADP + H+ + Phosphate in the cytosol. ATP maintenance requirement (EC 3.6.1.15, 3.6.1.3, 3.6.1.5), spontaneous (no gene).

Gluconeogenesis
- H+ + Pyruvate + Lipoamide -> CO2 + S-Acetyldihydrolipoamide in the cytosol. Pyruvate dehydrogenase (lipoamide) (EC 1.2.4.1), encoded by WP_015423422.1.
- Coenzyme A + S-Acetyldihydrolipoamide <-> Acetyl-CoA + Dihydrolipoamide in the cytosol. Pyruvate dehydrogenase (dihydrolipoamide) reversible (EC 2.3.1.12), no gene assigned.

TCA cycle
- Nicotinamide adenine dinucleotide + Dihydrolipoamide -> H+ + Nicotinamide adenine dinucleotide - reduced + Lipoamide in the cytosol. Pyruvate dehydrogenase (dihydrolipoamide dehydrogenase) reversible (EC 1.8.1.4), encoded by WP_015423422.1.

Pentose and glucuronate interconversions
- H+ [extracellular space] + Ribitol [extracellular space] -> H+ [cytosol] + Ribitol [cytosol]. Ribitol transport in via proton symporter, no gene assigned.
- Nicotinamide adenine dinucleotide + Ribitol <-> H+ + Nicotinamide adenine dinucleotide - reduced + D-Ribulose in the cytosol. Ribitol dehydrogenase (EC 1.1.1.56), no gene assigned.

Alanine, aspartate and glutamate metabolism
- Pyruvate + L-Serine <-> L-Alanine + Hydroxypyruvate in the cytosol. Serine-pyruvate aminotransferase (EC 2.6.1.51), encoded by WP_095558707.1.

FUM transport
- Succinate [cytosol] + Fumarate [extracellular space] <-> Fumarate [cytosol] + Succinate [extracellular space]. Succinate:fumarate antiporter, no gene assigned.

Glycine, serine, alanine, and threonine metabolism
- L-Allo-threonine -> Acetaldehyde + Glycine in the cytosol. L-allo-Threonine Aldolase (EC 4.1.2.5), encoded by WP_015423673.1.
- L-Threonine -> Acetaldehyde + Glycine in the cytosol. Threonine aldolase (EC 4.1.2.5), encoded by WP_015423673.1.